MapMan bin: RNA processing > pre-mRNA splicing > U2-type-intron-specific major spliceosome > U5 small nuclear ribonucleoprotein particle (snRNP) > protein factor (PRPF6/PRP1/STA1)
Species: Petunia axillaris
Database: MapMan bin assignment (PLAZA 5.0)
Identifier: 16.2.1.4.5
Parent bin: RNA processing > pre-mRNA splicing > U2-type-intron-specific major spliceosome > U5 small nuclear ribonucleoprotein particle (snRNP)

Genes assigned to this bin (1):
- Peaxi162Scf00132g00526
